Organism: Aquilegia oxysepala
Source: MapMan bin assignment (PLAZA 5.0)

Genes assigned to this bin (1):
- Aqoxy2G02439

MapMan bin: Cell cycle organisation > mitosis and meiosis > meiotic recombination > meiotic initiation > chromosome axis protein (ASY3)
Identifier: 13.3.5.1.5
Parent bin: Cell cycle organisation > mitosis and meiosis > meiotic recombination > meiotic initiation
